One subsystem of panAsp_v1 (panAsp-GEM), a genome-scale metabolic model of Aspergillus oryzae: 30 reactions and 25 genes.

1. 5-formyltetrahydrofolate cyclo-ligase, EC 6.3.3.2
   ATP + 10-formyltetrahydrofolate -> ADP + 5-methyltetrahydrofolate + phosphate  (cytoplasm)
   Genes: AO090005000463

2. GTP cyclohydrolase I, EC 3.5.4.16
   GTP -> 7,8-dihydroneopterin 3'-triphosphate + formate  (cytoplasm)
   Genes: AO090001000235 or AO090102000518;AO090102000520;AO090102000517

3. Alkaline phosphatase, EC 3.1.3.1
   7,8-dihydroneopterin 3'-triphosphate -> 7,8-dihydroneopterin + 3 phosphate  (cytoplasm)
   Genes: AO090120000280;AO090120000282;AO090120000281 or AO090005000279;AO090005000278 or AO090012000725 or AO090023000621

4. Dihydroneopterin aldolase, EC 4.1.2.25
   7,8-dihydroneopterin -> 2-amino-6-(hydroxymethyl)-7,8-dihydropteridin-4-ol + glycoaldehyde  (cytoplasm)
   Genes: AO090011000651

5. Dihydroneopterin aldolase, EC 2.7.6.3
   2-amino-6-(hydroxymethyl)-7,8-dihydropteridin-4-ol + ATP -> (2-amino-4-hydroxy-7,8-dihydropteridin-6-yl)methyl trihydrogen diphosphate + AMP  (cytoplasm)
   Genes: AO090011000651

6. Dihydroneopterin aldolase, EC 2.5.1.15
   (2-amino-4-hydroxy-7,8-dihydropteridin-6-yl)methyl trihydrogen diphosphate + 4-aminobenzoate -> dihydropteroate + diphosphate  (cytoplasm)
   Genes: AO090011000651

7. Folylpolyglutamate synthetase, EC 6.3.2.12
   ATP + dihydropteroate + L-glutamate -> ADP + dihydrofolate + phosphate  (cytoplasm)
   Genes: AO090023000912

8. Dihydrofolate reductase, EC 1.5.1.3
   dihydrofolate + NADPH -> tetrahydrofolate + NADP(+)  (cytoplasm)
   Genes: AO090020000337

9. 6-Lactoyl-5,6,7,8-tetrahydropterin:NADP+ 2'-oxidoreductase, EC 1.1.1.21, 1.1.1.184, 1.1.1.220
   NADP(+) + 6-Lactoyl-5,6,7,8-tetrahydropterin <-> H(+) (energy metabolism) + NADPH + 6-Pyruvoyltetrahydropterin  (cytoplasm)
   Genes: cluster_7047
   Note: Added from OtherAsp via addRxnsAndMets()

10. tetrahydrobiopterin:NADP+ oxidoreductase [6-(1'-Hydroxy-2'-oxopropyl)-tetrahydropterin-forming], EC 1.1.1.21
   NADP(+) + Tetrahydrobiopterin <-> H(+) (energy metabolism) + NADPH + 6-(1'-Hydroxy-2'-oxopropyl)-tetrahydropterin  (cytoplasm)
   Genes: cluster_7047
   Note: Added from OtherAsp via addRxnsAndMets()

11. Folylpolyglutamate synthetase, EC 6.3.2.17
   ATP + L-glutamate + tetrahydrofolate <-> ADP + phosphate + tetrahydrofolyl-(Glu)n  (cytoplasm)
   Genes: AO090023000912 or AO090023000764;AO090023000763 or AO090009000308

12. Glycine hydroxymethyltransferase, EC 2.1.2.1
   L-serine + tetrahydrofolate <-> glycine + 5,10-methylenetetrahydrofolate  (cytoplasm)
   Genes: AO090011000913;AO090011000915;AO090005001302;AO090011000914

13. Methylenetetrahydrofolate dehydrogenase (NAD), EC 1.5.1.15
   5,10-methylenetetrahydrofolate + NAD(+) -> 5,10-methenyltetrahydrofolate + NADH  (cytoplasm)
   Genes: AO090005000616 or AO090009000139

14. Tetrahydrofolate:L-glutamate gamma-ligase (ADP-forming), EC 6.3.2.17
   ATP + L-glutamate + tetrahydrofolate <-> ADP + phosphate + THF-L-glutamate  (cytoplasm)
   Genes: cluster_9210
   Note: Added from OtherAsp via addRxnsAndMets()

15. 7,8-dihydropteroate:L-glutamate ligase (ADP-forming), EC 6.3.2.12, 6.3.2.17
   ATP + dihydropteroate + L-glutamate <-> ADP + dihydrofolate + phosphate  (cytoplasm)
   Genes: cluster_9210
   Note: Added from OtherAsp via addRxnsAndMets()

16. Dihydroneopterin aldolase, EC 2.5.1.15
   2-amino-6-(hydroxymethyl)-7,8-dihydropteridin-4-ol + 4-aminobenzoate -> dihydropteroate  (cytoplasm)
   Genes: AO090011000651

17. 2-amino-4-hydroxy-6-(erythro-1,2,3-trihydroxypropyl) dihydropteridine triphosphate hydrolase, EC 3.5.4.16
   7,8-dihydroneopterin 3'-triphosphate + H2O <-> 2,5-Diamino-6-(5'-triphosphoryl-3',4'-trihydroxy-2'-oxopentyl)-amino-4-oxopyrimidine  (cytoplasm)
   Note: Added from OtherAsp via addRxnsAndMets()

18. 2,5-diaminopyrimidine nucleoside triphosphate mutase, EC 3.5.4.16
   2,5-Diaminopyrimidine nucleoside triphosphate <-> 2,5-Diamino-6-(5'-triphosphoryl-3',4'-trihydroxy-2'-oxopentyl)-amino-4-oxopyrimidine  (cytoplasm)
   Note: Added from OtherAsp via addRxnsAndMets()

19. Dihydrofolate reductase, EC 1.5.1.3
   dihydrofolate + NADPH -> NADP(+) + tetrahydrofolate  (mitochondrion)
   Genes: AO090011000807;AO090011000808

20. Methylenetetrahydrofolate dehydrogenase (NADP), EC 1.5.1.5
   5,10-methylenetetrahydrofolate + NADP(+) -> 5,10-methenyltetrahydrofolate + NADPH  (mitochondrion)
   Genes: AO090005001405;AO090005001404;AO090005001403

21. Methylenetetrahydrofolate dehydrogenase (NADP), EC 6.3.4.3
   ATP + formate + tetrahydrofolate -> ADP + 10-formyltetrahydrofolate + phosphate  (mitochondrion)
   Genes: AO090005001405;AO090005001404;AO090005001403

22. Methylenetetrahydrofolate dehydrogenase (NADP), EC 3.5.4.9
   10-formyltetrahydrofolate -> H2O + 5,10-methenyltetrahydrofolate  (mitochondrion)
   Genes: AO090005001405;AO090005001404;AO090005001403

23. 5-formyltetrahydrofolate cyclo-ligase, EC 6.3.3.2
   ATP + 10-formyltetrahydrofolate -> ADP + 5-methyltetrahydrofolate + phosphate  (mitochondrion)
   Genes: AO090005000463

24. Methionyl-tRNA formyltransferase, EC 2.1.2.9
   10-formyltetrahydrofolate + H2O + L-methionyl-tRNA(Met) -> N-formylmethionyl-tRNA(fMet) + tetrahydrofolate  (mitochondrion)
   Genes: AO090003000793 or AO090003000076;AO090003000075;AO090003000074

25. Glycine hydroxymethyltransferase, EC 2.1.2.1
   L-serine + tetrahydrofolate <-> glycine + 5,10-methylenetetrahydrofolate  (mitochondrion)
   Genes: AO090011000913;AO090011000915;AO090005001302;AO090011000914

26. Methylenetetrahydrofolate reductase, EC 1.5.1.20
   5,10-methylenetetrahydrofolate + NADPH -> 5-methyltetrahydrofolate + NADP(+)  (mitochondrion)
   Genes: AO090102000557 or AO090026000520

27. Para-aminobenzoate synthase, EC 6.3.5.8
   chorismate + L-glutamine -> 4-amino-4-deoxychorismate + L-glutamate  (cytoplasm)
   Genes: AO090701000057

28. tetrahydropteroyl-gamma-polyglutamate:L-glutamate gamma-ligase (ADP-forming), EC 6.3.2.17
   ATP + L-glutamate + C03541(n) <-> ADP + phosphate + C03541(n+1)  (cytoplasm)
   Genes: cluster_9210
   Note: Added from OtherAsp via addRxnsAndMets()

29. Aminodeoxychorismate lyase, EC 4.1.3.38
   4-amino-4-deoxychorismate -> 4-aminobenzoate + pyruvate  (cytoplasm)

30. Formyltetrahydrofolate deformylase, EC 3.5.1.10
   10-formyltetrahydrofolate + H2O -> formate + tetrahydrofolate  (cytoplasm)
   Genes: AO090023000412

Genes: AO090005000616, AO090009000139, AO090005001405;AO090005001404;AO090005001403, AO090102000557, AO090026000520, AO090005000463, AO090023000912, AO090023000764;AO090023000763, AO090009000308, AO090001000235, AO090102000518;AO090102000520;AO090102000517, AO090120000280;AO090120000282;AO090120000281, AO090005000279;AO090005000278, AO090012000725, AO090023000621, AO090011000651, AO090011000807;AO090011000808, AO090020000337, AO090701000057, AO090023000412, AO090003000793, AO090003000076;AO090003000075;AO090003000074, AO090011000913;AO090011000915;AO090005001302;AO090011000914, cluster_9210, cluster_7047

Subsystem: Folate biosynthesis